FAD biosynthesis in Pedobacter frigidisoli

Class: Cofactor biosynthesis. Proteins placed by automatic annotation (unreviewed entries).

Sub-pathway: FAD from FMN
Step 1 of 1: FAD synthase (EC 2.7.7.2); riboflavin kinase (EC 2.7.1.26). Genes: EZ449_10575 (A0A4R0P3R9)
  FMN + ATP + H(+) = FAD + diphosphate [RHEA:17237]
  riboflavin + ATP = FMN + ADP + H(+) [RHEA:14357]
